AMP biosynthesis via salvage pathway in Dactylellina haptotyla CBS 200.50

Class: Purine metabolism. Proteins placed by automatic annotation (unreviewed entries).

Sub-pathway: AMP from adenine
Step 1 of 1: adenine phosphoribosyltransferase (EC 2.4.2.7). Genes: H072_5830 (S8ABM8)
  AMP + diphosphate = 5-phospho-alpha-D-ribose 1-diphosphate + adenine [RHEA:16609]

Sub-pathway: AMP from adenosine
Step 1 of 1: adenosine kinase (EC 2.7.1.20). Genes: H072_9171 (S8A2F2)
  adenosine + ATP = AMP + ADP + H(+) [RHEA:20824]
